A KEGG organism pathway
Organism: Macrococcoides bohemicum (Prokaryotes > Bacteria > Bacilli > Macrococcoides)
Genes are placed on KEGG's reference pathway by orthology. The organism may not use every step.

Reaction sequence 1 (genes listed for only part of it)
1) Triacylglycerol => 1,2-Diacyl-sn-glycerol. Triacylglycerol + H2O <=> 1,2-Diacyl-sn-glycerol + Fatty acid (R02250, EC 3.1.1.3). Catalysed by triacylglycerol lipase: HT586_05325.
2) 1,2-Diacyl-sn-glycerol => 1-Acylglycerol. 1,2-Diacyl-sn-glycerol + H2O <=> 1-Acylglycerol + Fatty acid (R02687, EC 3.1.1.3). Catalysed by triacylglycerol lipase: HT586_05325.
3) 1-Acylglycerol => Glycerol. Reaction R01351. No gene is listed for this step.

Further reactions
* 1-Acyl-sn-glycerol 3-phosphate => Phosphatidate. Phosphatidate + CoA <=> 1-Acyl-sn-glycerol 3-phosphate + Acyl-CoA (R02241, EC 2.3.1.51). Catalysed by 1-acyl-sn-glycerol-3-phosphate acyltransferase: HT586_06825, HT586_08865.
* Glycerol => sn-Glycerol 3-phosphate. ATP + Glycerol <=> ADP + sn-Glycerol 3-phosphate (R00847, EC 2.7.1.30). Catalysed by glycerol kinase: glpK (HT586_06115).
* Acyl phosphate + sn-Glycerol 3-phosphate => 1-Acyl-sn-glycerol 3-phosphate. Acyl phosphate + sn-Glycerol 3-phosphate <=> 1-Acyl-sn-glycerol 3-phosphate + Orthophosphate (R12241, EC 2.3.1.275). Catalysed by acyl phosphate:glycerol-3-phosphate acyltransferase: plsY (HT586_06400).
* 1,2-Diacyl-sn-glycerol => Phosphatidate. ATP + 1,2-Diacyl-sn-glycerol <=> ADP + Phosphatidate (R02240, EC 2.7.1.107). Catalysed by diacylglycerol kinase (ATP): HT586_10165.
* 1,2-Diacyl-sn-glycerol => 3-D-Glucosyl-1,2-diacylglycerol. UDP-glucose + 1,2-Diacyl-sn-glycerol <=> UDP + 3-D-Glucosyl-1,2-diacylglycerol (R02689, EC 2.4.1.315). Catalysed by processive 1,2-diacylglycerol beta-glucosyltransferase: HT586_04520.
* 3-D-Glucosyl-1,2-diacylglycerol => Diglucosyldiacylglycerol. 3-D-Glucosyl-1,2-diacylglycerol + UDP-glucose <=> Diglucosyldiacylglycerol + UDP (R04377, EC 2.4.1.315). Catalysed by processive 1,2-diacylglycerol beta-glucosyltransferase: HT586_04520.
* Diglucosyldiacylglycerol => Glycerophosphoglycoglycerolipid. Phosphatidylglycerol + Diglucosyldiacylglycerol <=> 1,2-Diacyl-sn-glycerol + Glycerophosphoglycoglycerolipid (R05081, EC 2.7.8.20). Catalysed by lipoteichoic acid synthase: ltaS (HT586_03570).
* alpha-Kojibiosyldiacylglycerol => Glycerophosphoglycoglycerolipid. Phosphatidylglycerol + alpha-Kojibiosyldiacylglycerol <=> 1,2-Diacyl-sn-glycerol + Glycerophosphoglycoglycerolipid (R10849, EC 2.7.8.20). Catalysed by lipoteichoic acid synthase: ltaS.
* Glycerone => Glycerone phosphate. Phosphoenolpyruvate + Glycerone <=> Pyruvate + Glycerone phosphate (R01012, EC 2.7.1.121). Catalysed by phosphoenolpyruvate---glycerone phosphotransferase subunit DhaK: dhaK (HT586_02970); phosphoenolpyruvate---glycerone phosphotransferase subunit DhaL: dhaL (HT586_02975); phosphoenolpyruvate---glycerone phosphotransferase subunit DhaM: HT586_02980.
* D-Glyceraldehyde <=> D-Glycerate. D-Glyceraldehyde + NAD+ + H2O <=> D-Glycerate + NADH + H+ (R01752, EC 1.2.1.3). Catalysed by aldehyde dehydrogenase (NAD+): HT586_03095.
* D-Glycerate => 2-Phospho-D-glycerate. D-Glycerate + ATP <=> 2-Phospho-D-glycerate + ADP (R08572, EC 2.7.1.165). Catalysed by glycerate 2-kinase: HT586_02635, HT586_03705.
* Acyl-[acyl-carrier protein] => Acyl phosphate. Acyl-[acyl-carrier protein] + Orthophosphate <=> Acyl phosphate + Acyl-carrier protein (R12240, EC 2.3.1.274). Catalysed by phosphate acyltransferase: plsX (HT586_05655).

The pathway described above: Glycerolipid metabolism - Macrococcoides bohemicum
KEGG pathway mboe00561
Class: Metabolism > Lipid metabolism
